Organism: Triticum aestivum
Source: MapMan bin assignment (PLAZA 5.0)

Receptor protein (10):
LOC123063128, LOC123072042, LOC123080320, LOC123087086, LOC123090879, LOC123095904, LOC123128425, LOC123129345, LOC123138293, LOC123145547

Transducer (73):
- LOC123084560 (histidine-containing phosphotransfer protein 1-like)
- LOC123090212 (histidine-containing phosphotransfer protein 2-like)
- LOC123094181 (histidine-containing phosphotransfer protein 2)
- LOC123083587 (histidine-containing phosphotransfer protein 1)
- LOC123172521 (histidine-containing phosphotransfer protein 2-like)
- TraesCSU03G0055100
- LOC123090540 (histidine-containing phosphotransfer protein 2)
- LOC123131651 (histidine-containing phosphotransfer protein 1)
- LOC123099329 (histidine-containing phosphotransfer protein 2-like)
- TraesCS4D03G0016500
- LOC123087381 (histidine-containing phosphotransfer protein 2)
- LOC123128816 (histidine-containing phosphotransfer protein 2)
- TraesCS4D03G0016300
- LOC123143017 (histidine-containing phosphotransfer protein 1)
- LOC123172518 (histidine-containing phosphotransfer protein 2-like)
- LOC123099319 (histidine-containing phosphotransfer protein 2)
- TraesCS6D03G0046300
- LOC123182673 (pseudo histidine-containing phosphotransfer protein 5)
- LOC123063562 (pseudo histidine-containing phosphotransfer protein 5)
- LOC123115278 (pseudo histidine-containing phosphotransfer protein 2)
- LOC123172523 (histidine-containing phosphotransfer protein 2-like)
- LOC778381 (histidine-containing phosphotransfer protein 2)
- LOC123082491 (histidine-containing phosphotransfer protein 2-like)
- LOC123089871 (histidine-containing phosphotransfer protein 2-like)
- LOC123175018 (histidine-containing phosphotransfer protein 2-like)
- LOC123099331 (histidine-containing phosphotransfer protein 2-like)
- LOC123083582 (histidine-containing phosphotransfer protein 1-like)
- LOC123087385 (histidine-containing phosphotransfer protein 2)
- LOC123082481 (histidine-containing phosphotransfer protein 2-like)
- TraesCS4B03G0022100
- TraesCS4D03G0015100
- LOC123100273 (histidine-containing phosphotransfer protein 2-like)
- LOC123079047 (pseudo histidine-containing phosphotransfer protein 1)
- TraesCS4A03G0761000
- LOC123094187 (histidine-containing phosphotransfer protein 2-like)
- LOC123140692 (pseudo histidine-containing phosphotransfer protein 5)
- LOC123099322 (histidine-containing phosphotransfer protein 2-like)
- LOC123099325 (histidine-containing phosphotransfer protein 2)
- LOC123041050 (pseudo histidine-containing phosphotransfer protein 2)
- LOC123113215 (histidine-containing phosphotransfer protein 1)
- LOC123087390 (histidine-containing phosphotransfer protein 2-like)
- LOC123095593 (histidine-containing phosphotransfer protein 2)
- LOC123143400 (histidine-containing phosphotransfer protein 1)
- LOC123094189 (histidine-containing phosphotransfer protein 2-like)
- LOC123082494 (histidine-containing phosphotransfer protein 2-like)
- LOC123087391 (histidine-containing phosphotransfer protein 2-like)
- LOC123094183 (histidine-containing phosphotransfer protein 2-like)
- TraesCS4A03G1213800
- LOC123086205 (histidine-containing phosphotransfer protein 2-like)
- LOC123082485 (histidine-containing phosphotransfer protein 2)
- LOC123099323 (histidine-containing phosphotransfer protein 2-like)
- LOC123094179 (histidine-containing phosphotransfer protein 2-like)
- LOC123087380 (uncharacterized LOC123087380)
- LOC123082488 (histidine-containing phosphotransfer protein 2-like)
- TraesCSU03G0295500
- LOC123081587 (histidine-containing phosphotransfer protein 2-like)
- LOC123172517 (histidine-containing phosphotransfer protein 2-like)
- TraesCS1B03G0149400
- LOC123094176 (histidine-containing phosphotransfer protein 2-like)
- LOC123099320 (histidine-containing phosphotransfer protein 2-like)
- LOC123086233 (histidine-containing phosphotransfer protein 2-like)
- LOC123147499 (histidine-containing phosphotransfer protein 1-like)
- LOC123070635 (pseudo histidine-containing phosphotransfer protein 5)
- LOC123165931 (histidine-containing phosphotransfer protein 1-like)
- LOC123061942 (pseudo histidine-containing phosphotransfer protein 5)
- TraesCSU03G0346600
- LOC123099330 (histidine-containing phosphotransfer protein 2)
- LOC123094184 (histidine-containing phosphotransfer protein 2)
- LOC123094180 (histidine-containing phosphotransfer protein 2-like)
- LOC123180731 (pseudo histidine-containing phosphotransfer protein 2)
- LOC123135442 (histidine-containing phosphotransfer protein 1)
- LOC123143016 (histidine-containing phosphotransfer protein 1)
- TraesCS4B03G0022200

Signalling pathway activator (8):
LOC123157634, LOC123157732, LOC123150627, TraesCS7D03G0333200, LOC123170891, LOC123170890, LOC123117720, LOC123084100

B-type ARR response activator (35):
LOC100873111 LOC123062810 LOC123063369 LOC123066514 LOC123071652 LOC123079993 LOC123085123 LOC123092914 LOC123128776 LOC123132461 LOC123136533 LOC123139134 LOC123144042 LOC123145915 LOC123147959 LOC123150629 LOC123153308 LOC123153780 LOC123154645 LOC123155981 LOC123157033 LOC123158464 LOC123158466 LOC123158505 LOC123159351
LOC123161772 LOC123166002 LOC123169796 LOC123171385 LOC123171406 TraesCS7A03G1240500 TraesCS7A03G1240800 TraesCS7B03G1137400 TraesCS7D03G1183400 TraesCS7D03G1240600

A-type ARR response negative regulator (19):
LOC123190998, LOC123120307, LOC123041675, TraesCS2A03G0771400, LOC101290612, LOC123080746, LOC123053388, LOC123134257, LOC123185740, LOC123129192, LOC123111217, LOC123103029, LOC123055148, LOC123146353, LOC123141549, LOC123047346, LOC101290611, TraesCS6A03G0609400, LOC123049646

MapMan bin: Phytohormone action > cytokinin > perception and signal transduction
Identifier: 11.4.2
Parent bin: Phytohormone action > cytokinin
Child terms with annotated genes: Phytohormone action > cytokinin > perception and signal transduction > receptor protein (AHK) (10); Phytohormone action > cytokinin > perception and signal transduction > signal transducer (AHP) (73); Phytohormone action > cytokinin > perception and signal transduction > signalling pathway activator (CKI1) (8); Phytohormone action > cytokinin > perception and signal transduction > B-type ARR response activator (35); Phytohormone action > cytokinin > perception and signal transduction > A-type ARR response negative regulator (19)
